# Fructose and mannose metabolism - Azoarcus sp. DD4
KEGG pathway azr00051
Organism: Azoarcus sp. DD4 (Prokaryotes > Bacteria > Betaproteobacteria > Azoarcus)
The steps and any description are KEGG's general ones. This genome's genes are matched to them by orthology.
Class: Metabolism > Carbohydrate metabolism

## GDP-Man biosynthesis, Fru-6P => GDP-Man (module M01000, complete in this genome)
1) D-Fructose 6-phosphate <=> D-Mannose 6-phosphate. D-Mannose 6-phosphate <=> D-Fructose 6-phosphate (R00772, EC 5.3.1.8). Catalysed by mannose-1-phosphate guanylyltransferase / mannose-6-phosphate isomerase: CJ010_13315, CJ010_21805.
2) D-Mannose 6-phosphate <=> D-Mannose 1-phosphate (R01818, EC 5.4.2.8). Catalysed by phosphomannomutase / phosphoglucomutase: CJ010_17480.
3) D-Mannose 1-phosphate => GDP-mannose. GTP + D-Mannose 1-phosphate <=> Diphosphate + GDP-mannose (R00885, EC 2.7.7.13). Catalysed by mannose-1-phosphate guanylyltransferase: CJ010_14170; mannose-1-phosphate guanylyltransferase / mannose-6-phosphate isomerase: CJ010_13315, CJ010_21805.

## GDP-6-deoxy-Tal biosynthesis, GDP-Man => GDP-6-deoxy-Tal (module M01019, complete in this genome)
1) GDP-mannose => GDP-4-dehydro-6-deoxy-D-mannose. GDP-mannose <=> GDP-4-dehydro-6-deoxy-D-mannose + H2O (R00888, EC 4.2.1.47). Catalysed by GDPmannose 4,6-dehydratase: gmd (CJ010_21720).
2) GDP-4-dehydro-6-deoxy-D-mannose => GDP-6-deoxy-D-talose. GDP-6-deoxy-D-talose + NAD+ <=> GDP-4-dehydro-6-deoxy-D-mannose + NADH + H+ (R03396, EC 1.1.1.135). Catalysed by GDP-6-deoxy-D-talose 4-dehydrogenase: CJ010_21715. Alternatively: GDP-6-deoxy-D-talose + NADP+ <=> GDP-4-dehydro-6-deoxy-D-mannose + NADPH + H+ (R03398, EC 1.1.1.135). Catalysed by GDP-6-deoxy-D-talose 4-dehydrogenase: CJ010_21715.

## Further reactions
* D-Fructose => D-Fructose 6-phosphate. ATP + D-Fructose <=> ADP + D-Fructose 6-phosphate (R00760, EC 2.7.1.4). Catalysed by fructokinase: CJ010_12030.
* D-Fructose 6-phosphate => D-Fructose 1,6-bisphosphate. ATP + D-Fructose 6-phosphate <=> ADP + D-Fructose 1,6-bisphosphate (R00756, EC 2.7.1.11). Catalysed by ATP-dependent phosphofructokinase / diphosphate-dependent phosphofructokinase: CJ010_09115.
* D-Fructose 1,6-bisphosphate => D-Fructose 6-phosphate. D-Fructose 1,6-bisphosphate + H2O <=> D-Fructose 6-phosphate + Orthophosphate (R00762, EC 3.1.3.11). Catalysed by fructose-1,6-bisphosphatase I: CJ010_05785.
* D-Fructose 6-phosphate <=> D-Fructose 1,6-bisphosphate. Diphosphate + D-Fructose 6-phosphate <=> Orthophosphate + D-Fructose 1,6-bisphosphate (R00764, EC 2.7.1.90). Catalysed by ATP-dependent phosphofructokinase / diphosphate-dependent phosphofructokinase: CJ010_09115.
* D-Fructose 1,6-bisphosphate <=> D-Glyceraldehyde 3-phosphate. D-Fructose 1,6-bisphosphate <=> Glycerone phosphate + D-Glyceraldehyde 3-phosphate (R01068, EC 4.1.2.13). Catalysed by fructose-bisphosphate aldolase, class II: CJ010_17805.
* D-Glyceraldehyde 3-phosphate <=> Glycerone phosphate (R01015, EC 5.3.1.1). Catalysed by triosephosphate isomerase (TIM): CJ010_08705.
* D-Fructose 1-phosphate <=> Glycerone phosphate + D-Glyceraldehyde (R02568, EC 4.1.2.13). Catalysed by fructose-bisphosphate aldolase, class II: CJ010_17805.
* D-Mannose => D-Mannose 6-phosphate. Protein N(pi)-phospho-L-histidine + D-Mannose <=> Protein histidine + D-Mannose 6-phosphate (R02630, EC 2.7.1.191). Catalysed by mannose PTS system EIIA component: CJ010_22985.
* L-Fuculose 1-phosphate => (S)-Lactaldehyde + Glycerone phosphate. L-Fuculose 1-phosphate <=> Glycerone phosphate + (S)-Lactaldehyde (R02262, EC 4.1.2.17). Catalysed by L-fuculose-phosphate aldolase: CJ010_20525.

## Modules complete in this genome
* GDP-Man biosynthesis, Fru-6P => GDP-Man (M01000)
* GDP-6-deoxy-Tal biosynthesis, GDP-Man => GDP-6-deoxy-Tal (M01019)
